MapMan bin: Vesicle trafficking > post-Golgi trafficking > target membrane fusion > membrane fusion complexes > Qa-type SNARE components > SYP2-group component
Species: Erigeron canadensis
Database: MapMan bin assignment (PLAZA 5.0)
Identifier: 22.3.5.1.1.2
Parent bin: Vesicle trafficking > post-Golgi trafficking > target membrane fusion > membrane fusion complexes > Qa-type SNARE components

Genes assigned to this bin (3):
- ECA233G3270
- ECA240G2955
- ECA246G2808
